One subsystem of Gut microbiome atlas model msp_0035, a genome-scale metabolic model of Bacteroides dorei (metagenomic species pangenome msp_0035): 3 reactions.
The model file names no subsystems; reactions are grouped by the subsystem or pathway that their identifiers have in BiGG, VMH, KEGG or MetaCyc, so a group may be only a fragment of its pathway.

1. rxn07679, EC 4.2.1.17, 4.2.1.74
   H2O + trans-2-Enoyl-OPC8-CoA → 3-Hydroxy-OPC8-CoA  (cytosol)

2. rxn07683, EC 4.2.1.17, 4.2.1.74
   H2O + trans-2-Enoyl-OPC6-CoA → 3-Hydroxy-OPC6-CoA  (cytosol)

3. rxn07687, EC 4.2.1.17, 4.2.1.74
   H2O + trans-2-Enoyl-OPC4-CoA → 3-Hydroxy-OPC4-CoA  (cytosol)

Subsystem: alpha-Linolenic acid metabolism